Tryptophan metabolism in Bacteroides stercoris ERR2230094
Subsystem of AGORA2 Bacteroides stercoris ERR2230094, a genome-scale metabolic model of Bacteroides stercoris ERR2230094, version 2.01. It holds 9 reactions and 7 genes.

1. anthranilate synthase, EC 4.1.3.27
   chorismate + L-glutamine -> anthranilate + L-glutamate + H+ + Pyruvate  (cytosol)
   Genes: ERR2230094.contigs.RAST.CDS.713 and ERR2230094.contigs.RAST.CDS.714

2. anthranilate phosphoribosyltransferase, EC 2.4.2.18
   anthranilate + 5-Phospho-alpha-D-ribose 1-diphosphate -> Diphosphate + N-(5-Phospho-D-ribosyl)anthranilate  (cytosol)
   Genes: ERR2230094.contigs.RAST.CDS.715

3. phosphoribosylanthranilate isomerase, EC 5.3.1.24
   N-(5-Phospho-D-ribosyl)anthranilate <-> 1-(2-Carboxyphenylamino)-1-deoxy-D-ribulose 5-phosphate  (cytosol)
   Genes: ERR2230094.contigs.RAST.CDS.717

4. indole-3-glycerol-phosphate synthase, EC 4.1.1.48
   1-(2-Carboxyphenylamino)-1-deoxy-D-ribulose 5-phosphate + H+ -> C-(3-Indolyl)-glycerol 3-phosphate + CO2 + H2O  (cytosol)
   Genes: ERR2230094.contigs.RAST.CDS.716

5. tryptophan synthase (indoleglycerol phosphate), EC 4.2.1.20
   C-(3-Indolyl)-glycerol 3-phosphate + L-serine -> Glyceraldehyde 3-phosphate + H2O + L-tryptophan  (cytosol)
   Genes: ERR2230094.contigs.RAST.CDS.718 and ERR2230094.contigs.RAST.CDS.712

6. (1S,2R)-1-C-(indol-3-yl)glycerol 3-phosphate, EC 4.2.1.20
   C-(3-Indolyl)-glycerol 3-phosphate <-> Glyceraldehyde 3-phosphate + Indole  (cytosol)
   Genes: ERR2230094.contigs.RAST.CDS.718 and ERR2230094.contigs.RAST.CDS.712

7. Tryptophanase (L-tryptophan), EC 4.1.99.1
   H2O + L-tryptophan <-> Indole + Ammonium + Pyruvate  (cytosol)

8. tryptophan synthase (indole), EC 4.2.1.122, 4.2.1.20
   Indole + L-serine -> H2O + L-tryptophan  (cytosol)
   Genes: ERR2230094.contigs.RAST.CDS.712 and ERR2230094.contigs.RAST.CDS.718

9. anthranilate synthase 2, EC 4.1.3.27
   chorismate + Ammonium -> anthranilate + H2O + H+ + Pyruvate  (cytosol)
   Genes: ERR2230094.contigs.RAST.CDS.713 and ERR2230094.contigs.RAST.CDS.714